A KEGG organism pathway
Organism: Aggregatibacter sp. oral taxon 513 (Prokaryotes > Bacteria > other Gammaproteobacteria > Aggregatibacter)
Genes are placed on KEGG's reference pathway by orthology. The organism may not use every step.

Reaction sequence 1
(1) 5-Phospho-alpha-D-ribose 1-diphosphate + L-Glutamine => 5-Phosphoribosylamine. 5-Phosphoribosylamine + Diphosphate + L-Glutamate <=> L-Glutamine + 5-Phospho-alpha-D-ribose 1-diphosphate + H2O (R01072, EC 2.4.2.14). Catalysed by amidophosphoribosyltransferase: purF (J5A60_04175).
(2) 5-Phosphoribosylamine => 5'-Phosphoribosylglycinamide. ATP + 5-Phosphoribosylamine + Glycine <=> ADP + Orthophosphate + 5'-Phosphoribosylglycinamide (R04144, EC 6.3.4.13). Catalysed by phosphoribosylamine---glycine ligase: purD (J5A60_06450).
(3) 5'-Phosphoribosylglycinamide => 5'-Phosphoribosyl-N-formylglycinamide. 10-Formyltetrahydrofolate + 5'-Phosphoribosylglycinamide <=> Tetrahydrofolate + 5'-Phosphoribosyl-N-formylglycinamide (R04325, EC 2.1.2.2). Catalysed by phosphoribosylglycinamide formyltransferase 1: purN (J5A60_08195). Alternatively: Formate + ATP + 5'-Phosphoribosylglycinamide <=> ADP + Orthophosphate + 5'-Phosphoribosyl-N-formylglycinamide (R06974, EC 6.3.1.21). Catalysed by phosphoribosylglycinamide formyltransferase 2: purT (J5A60_00200).
(4) 5'-Phosphoribosyl-N-formylglycinamide => 2-(Formamido)-N1-(5'-phosphoribosyl)acetamidine. ATP + 5'-Phosphoribosyl-N-formylglycinamide + L-Glutamine + H2O <=> ADP + Orthophosphate + 2-(Formamido)-N1-(5'-phosphoribosyl)acetamidine + L-Glutamate (R04463, EC 6.3.5.3). Catalysed by phosphoribosylformylglycinamidine synthase: purL (J5A60_01935).
(5) 2-(Formamido)-N1-(5'-phosphoribosyl)acetamidine => Aminoimidazole ribotide. ATP + 2-(Formamido)-N1-(5'-phosphoribosyl)acetamidine <=> ADP + Orthophosphate + Aminoimidazole ribotide (R04208, EC 6.3.3.1). Catalysed by phosphoribosylformylglycinamidine cyclo-ligase: purM (J5A60_08190).
(6) Aminoimidazole ribotide => 5-Carboxyamino-1-(5-phospho-D-ribosyl)imidazole. ATP + Aminoimidazole ribotide + HCO3- <=> ADP + Orthophosphate + 5-Carboxyamino-1-(5-phospho-D-ribosyl)imidazole (R07404, EC 6.3.4.18). Catalysed by 5-(carboxyamino)imidazole ribonucleotide synthase: purK (J5A60_04710).
(7) 5-Carboxyamino-1-(5-phospho-D-ribosyl)imidazole <=> 1-(5-Phospho-D-ribosyl)-5-amino-4-imidazolecarboxylate (R07405, EC 5.4.99.18). Catalysed by 5-(carboxyamino)imidazole ribonucleotide mutase: purE (J5A60_04705).
(8) 1-(5-Phospho-D-ribosyl)-5-amino-4-imidazolecarboxylate <=> 1-(5'-Phosphoribosyl)-5-amino-4-(N-succinocarboxamide)-imidazole. ATP + 1-(5-Phospho-D-ribosyl)-5-amino-4-imidazolecarboxylate + L-Aspartate <=> ADP + Orthophosphate + 1-(5'-Phosphoribosyl)-5-amino-4-(N-succinocarboxamide)-imidazole (R04591, EC 6.3.2.6). Catalysed by phosphoribosylaminoimidazole-succinocarboxamide synthase: J5A60_05975.
(9) 1-(5'-Phosphoribosyl)-5-amino-4-(N-succinocarboxamide)-imidazole <=> 1-(5'-Phosphoribosyl)-5-amino-4-imidazolecarboxamide. 1-(5'-Phosphoribosyl)-5-amino-4-(N-succinocarboxamide)-imidazole <=> Fumarate + 1-(5'-Phosphoribosyl)-5-amino-4-imidazolecarboxamide (R04559, EC 4.3.2.2). Catalysed by adenylosuccinate lyase: purB (J5A60_07815).
(10) 1-(5'-Phosphoribosyl)-5-amino-4-imidazolecarboxamide => 1-(5'-Phosphoribosyl)-5-formamido-4-imidazolecarboxamide. 10-Formyltetrahydrofolate + 1-(5'-Phosphoribosyl)-5-amino-4-imidazolecarboxamide <=> Tetrahydrofolate + 1-(5'-Phosphoribosyl)-5-formamido-4-imidazolecarboxamide (R04560, EC 2.1.2.3). Catalysed by phosphoribosylaminoimidazolecarboxamide formyltransferase / IMP cyclohydrolase: purH (J5A60_06455).
(11) 1-(5'-Phosphoribosyl)-5-formamido-4-imidazolecarboxamide <=> IMP. IMP + H2O <=> 1-(5'-Phosphoribosyl)-5-formamido-4-imidazolecarboxamide (R01127, EC 3.5.4.10). Catalysed by phosphoribosylaminoimidazolecarboxamide formyltransferase / IMP cyclohydrolase: purH.

Reaction sequence 2
(1) IMP => Xanthosine 5'-phosphate. IMP + NAD+ + H2O <=> Xanthosine 5'-phosphate + NADH + H+ (R01130, EC 1.1.1.205). Catalysed by IMP dehydrogenase: guaB (J5A60_05745).
(2) Xanthosine 5'-phosphate => GMP. ATP + Xanthosine 5'-phosphate + Ammonia <=> AMP + Diphosphate + GMP (R01230, EC 6.3.5.2). Catalysed by GMP synthase (glutamine-hydrolysing): guaA (J5A60_05765). Alternatively: ATP + Xanthosine 5'-phosphate + L-Glutamine + H2O <=> AMP + Diphosphate + GMP + L-Glutamate (R01231, EC 6.3.5.2). Catalysed by GMP synthase (glutamine-hydrolysing): guaA.
(3) GMP <=> GDP. ATP + GMP <=> ADP + GDP (R00332, EC 2.7.4.8). Catalysed by guanylate kinase: gmk (J5A60_02330).
(4) GDP <=> GTP. ATP + GDP <=> ADP + GTP (R00330, EC 2.7.4.6). Catalysed by nucleoside-diphosphate kinase: ndk (J5A60_02785).

Reaction sequence 3
(1) IMP => N6-(1,2-Dicarboxyethyl)-AMP. GTP + IMP + L-Aspartate <=> GDP + Orthophosphate + N6-(1,2-Dicarboxyethyl)-AMP (R01135, EC 6.3.4.4). Catalysed by adenylosuccinate synthase: purA (J5A60_02860).
(2) N6-(1,2-Dicarboxyethyl)-AMP => AMP. N6-(1,2-Dicarboxyethyl)-AMP <=> Fumarate + AMP (R01083, EC 4.3.2.2). Catalysed by adenylosuccinate lyase: purB.
(3) AMP <=> ADP. ATP + AMP <=> 2 ADP (R00127, EC 2.7.4.3). Catalysed by adenylate kinase: adk (J5A60_05805).
(4) ADP <=> ATP. ATP + NDP <=> ADP + Nucleoside triphosphate (R00331, EC 2.7.4.6). Catalysed by nucleoside-diphosphate kinase: ndk.

Reaction sequence 4
(1) ADP => dADP. dADP + Thioredoxin disulfide + H2O <=> Thioredoxin + ADP (R02017, EC 1.17.4.1). Catalysed by ribonucleoside-diphosphate reductase alpha chain: nrdA (J5A60_05175); ribonucleoside-diphosphate reductase beta chain: nrdB (J5A60_05185).
(2) dADP <=> dATP. ATP + dADP <=> ADP + dATP (R01137, EC 2.7.4.6). Catalysed by nucleoside-diphosphate kinase: ndk.
(3) New starting compound: GDP => dGDP. dGDP + Thioredoxin disulfide + H2O <=> GDP + Thioredoxin (R02019, EC 1.17.4.1). Catalysed by ribonucleoside-diphosphate reductase alpha chain: nrdA; ribonucleoside-diphosphate reductase beta chain: nrdB.
(4) dGDP <=> dGTP. ATP + dGDP <=> ADP + dGTP (R01857, EC 2.7.4.6). Catalysed by nucleoside-diphosphate kinase: ndk.
(5) New starting compound: CDP => dCDP. dCDP + Thioredoxin disulfide + H2O <=> Thioredoxin + CDP (R02024, EC 1.17.4.1). Catalysed by ribonucleoside-diphosphate reductase alpha chain: nrdA; ribonucleoside-diphosphate reductase beta chain: nrdB.
(6) dCDP => dCTP. ATP + dCDP <=> ADP + dCTP (R02326, EC 2.7.4.6). Catalysed by nucleoside-diphosphate kinase: ndk.
(7) New starting compound: UDP => dUDP. dUDP + Thioredoxin disulfide + H2O <=> Thioredoxin + UDP (R02018, EC 1.17.4.1). Catalysed by ribonucleoside-diphosphate reductase alpha chain: nrdA; ribonucleoside-diphosphate reductase beta chain: nrdB.
(8) dUDP => dUTP. ATP + dUDP <=> ADP + dUTP (R02331, EC 2.7.4.6). Catalysed by nucleoside-diphosphate kinase: ndk.

Reaction sequence 5 (genes listed for only part of it)
(1) AMP => IMP. Reaction R00181. No gene is listed for this step.
(2) IMP => Inosine. IMP + H2O <=> Inosine + Orthophosphate (R01126, EC 3.1.3.5, 3.1.3.-). Catalysed by 5'/3'-nucleotidase: surE (J5A60_09145); GMP/IMP 5'-nucleotidase: yrfG (J5A60_00345).
(3) From the substrate of step 1: AMP => Adenosine. AMP + H2O <=> Adenosine + Orthophosphate (R00183, EC 3.1.3.5). Catalysed by 5'/3'-nucleotidase: surE.
(4) Adenosine => Inosine. Adenosine + H2O <=> Inosine + Ammonia (R01560, EC 3.5.4.4). Catalysed by purine-nucleoside/S-methyl-5'-thioadenosine phosphorylase / adenosine deaminase: pgeF (J5A60_07640).
(5) Inosine <=> Hypoxanthine. Inosine + Orthophosphate <=> Hypoxanthine + alpha-D-Ribose 1-phosphate (R01863, EC 2.4.2.1). Catalysed by purine-nucleoside phosphorylase: deoD (J5A60_00645); purine-nucleoside/S-methyl-5'-thioadenosine phosphorylase / adenosine deaminase: pgeF.
(6) Hypoxanthine => Xanthine. Reaction R01768 or R01769. No gene is listed for this step.
(7) Xanthine => Urate. Reaction R02103 or R02107. No gene is listed for this step.

Reaction sequence 6 (genes listed for only part of it)
(1) GMP => Guanosine. GMP + H2O <=> Guanosine + Orthophosphate (R01227, EC 3.1.3.5, 3.1.3.-). Catalysed by 5'/3'-nucleotidase: surE; GMP/IMP 5'-nucleotidase: yrfG.
(2) Guanosine <=> Guanine. Guanosine + Orthophosphate <=> Guanine + alpha-D-Ribose 1-phosphate (R02147, EC 2.4.2.1). Catalysed by purine-nucleoside phosphorylase: deoD; purine-nucleoside/S-methyl-5'-thioadenosine phosphorylase / adenosine deaminase: pgeF.
(3) Guanine => Xanthine. Reaction R01676. No gene is listed for this step.
(4) Xanthine => Urate. Reaction R02103 or R02107. No gene is listed for this step.

Further reactions
D-Ribose 5-phosphate => 5-Phospho-alpha-D-ribose 1-diphosphate. ATP + D-Ribose 5-phosphate <=> AMP + 5-Phospho-alpha-D-ribose 1-diphosphate (R01049, EC 2.7.6.1). Catalysed by ribose-phosphate pyrophosphokinase: J5A60_02960.
1-(5'-Phosphoribosyl)-5-amino-4-imidazolecarboxamide <=> 5-Amino-4-imidazolecarboxyamide. 1-(5'-Phosphoribosyl)-5-amino-4-imidazolecarboxamide + Diphosphate <=> 5-Amino-4-imidazolecarboxyamide + 5-Phospho-alpha-D-ribose 1-diphosphate (R04378, EC 2.4.2.7). Catalysed by adenine phosphoribosyltransferase: apt (J5A60_03340).
Hypoxanthine => IMP. IMP + Diphosphate <=> Hypoxanthine + 5-Phospho-alpha-D-ribose 1-diphosphate (R01132, EC 2.4.2.8). Catalysed by hypoxanthine phosphoribosyltransferase: hpt (J5A60_06920).
Adenine <=> Deoxyadenosine. Deoxyadenosine + Orthophosphate <=> Adenine + 2-Deoxy-D-ribose 1-phosphate (R02557, EC 2.4.2.1). Catalysed by purine-nucleoside phosphorylase: deoD.
dAMP <=> dADP. ATP + dAMP <=> ADP + dADP (R01547, EC 2.7.4.3). Catalysed by adenylate kinase: adk.
dAMP <=> Deoxyadenosine. dAMP + H2O <=> Deoxyadenosine + Orthophosphate (R02088, EC 3.1.3.5, 3.1.3.89). Catalysed by 5'/3'-nucleotidase: surE; 5'-deoxynucleotidase: yfbR (J5A60_05375).
Deoxyinosine <=> Hypoxanthine. Deoxyinosine + Orthophosphate <=> Hypoxanthine + 2-Deoxy-D-ribose 1-phosphate (R02748, EC 2.4.2.1). Catalysed by purine-nucleoside phosphorylase: deoD.
AMP <=> Adenine. AMP + Diphosphate <=> Adenine + 5-Phospho-alpha-D-ribose 1-diphosphate (R00190, EC 2.4.2.7). Catalysed by adenine phosphoribosyltransferase: apt.
Adenosine <=> Adenine. Adenosine + Orthophosphate <=> Adenine + alpha-D-Ribose 1-phosphate (R01561, EC 2.4.2.1). Catalysed by purine-nucleoside phosphorylase: deoD; purine-nucleoside/S-methyl-5'-thioadenosine phosphorylase / adenosine deaminase: pgeF.
Xanthine => Xanthosine 5'-phosphate. Xanthosine 5'-phosphate + Diphosphate <=> Xanthine + 5-Phospho-alpha-D-ribose 1-diphosphate (R02142, EC 2.4.2.22, 2.4.2.8). Catalysed by hypoxanthine phosphoribosyltransferase: hpt; xanthine phosphoribosyltransferase: gpt (J5A60_08690).
Xanthosine 5'-phosphate => Xanthosine. Xanthosine 5'-phosphate + H2O <=> Xanthosine + Orthophosphate (R02719, EC 3.1.3.5). Catalysed by 5'/3'-nucleotidase: surE.
Xanthosine <=> Xanthine. Xanthosine + Orthophosphate <=> Xanthine + alpha-D-Ribose 1-phosphate (R02297, EC 2.4.2.1). Catalysed by purine-nucleoside phosphorylase: deoD.
Carbamoyl phosphate => HCO3- + Ammonia. ATP + Ammonia + HCO3- <=> ADP + Carbamoyl phosphate + H2O (R00150, EC 2.7.2.2). Catalysed by carbamate kinase: arcC (J5A60_00690).
P1,P4-Bis(5'-adenosyl)tetraphosphate => ADP. P1,P4-Bis(5'-adenosyl)tetraphosphate + H2O <=> 2 ADP (R00125, EC 3.6.1.41). Catalysed by bis(5'-nucleosyl)-tetraphosphatase (symmetrical): apaH (J5A60_08150).
ATP => AMP. ATP + H2O <=> AMP + Diphosphate (R00087, EC 3.6.1.9). Catalysed by nucleoside triphosphate diphosphatase: mazG (J5A60_08280).
ATP => 3',5'-Cyclic AMP. ATP <=> 3',5'-Cyclic AMP + Diphosphate (R00089, EC 4.6.1.1). Catalysed by adenylate cyclase, class 1: J5A60_07675.
3',5'-Cyclic AMP => AMP. 3',5'-Cyclic AMP + H2O <=> AMP (R00191, EC 3.1.4.53). Catalysed by 3',5'-cyclic-AMP phosphodiesterase: cpdA (J5A60_02540).
ATP => dATP. ATP + Formate <=> dATP + CO2 + H2O (R11634, EC 1.1.98.6). Catalysed by ribonucleoside-triphosphate reductase (formate): nrdD (J5A60_01755).
Guanine => GMP. GMP + Diphosphate <=> Guanine + 5-Phospho-alpha-D-ribose 1-diphosphate (R01229, EC 2.4.2.22, 2.4.2.8). Catalysed by hypoxanthine phosphoribosyltransferase: hpt; xanthine phosphoribosyltransferase: gpt.
dGTP => dGMP. dGTP + H2O <=> dGMP + Diphosphate (R01855, EC 3.6.1.-). Catalysed by XTP/dITP diphosphohydrolase: rdgB (J5A60_07290).
dGMP <=> Deoxyguanosine. dGMP + H2O <=> Deoxyguanosine + Orthophosphate (R01968, EC 3.1.3.5, 3.1.3.89). Catalysed by 5'/3'-nucleotidase: surE; 5'-deoxynucleotidase: yfbR.
dGMP <=> dGDP. ATP + dGMP <=> ADP + dGDP (R02090, EC 2.7.4.8). Catalysed by guanylate kinase: gmk.
N6-Succino-2-amino-2'-deoxyadenylate => dZMP. N6-Succino-2-amino-2'-deoxyadenylate <=> dZMP + Fumarate (R12851, EC 4.3.2.2). Catalysed by adenylosuccinate lyase: purB.
dZMP => dZDP. dZMP + ATP <=> dZDP + ADP (R12852, EC 2.7.4.8). Catalysed by guanylate kinase: gmk.
dZDP => dZTP. dZDP + ATP <=> dZTP + ADP (R12853, EC 2.7.4.6). Catalysed by nucleoside-diphosphate kinase: ndk.
Deoxyguanosine <=> Guanine. Deoxyguanosine + Orthophosphate <=> Guanine + 2-Deoxy-D-ribose 1-phosphate (R01969, EC 2.4.2.1). Catalysed by purine-nucleoside phosphorylase: deoD.
dGTP => Deoxyguanosine. dGTP + H2O <=> Deoxyguanosine + Triphosphate (R01856, EC 3.1.5.1). Catalysed by dGTPase: J5A60_05470.
GTP => GMP. GTP + H2O <=> GMP + Diphosphate (R00426, EC 3.6.1.9). Catalysed by nucleoside triphosphate diphosphatase: mazG.
GTP => Guanosine 3'-diphosphate 5'-triphosphate. ATP + GTP <=> AMP + Guanosine 3'-diphosphate 5'-triphosphate (R00429, EC 2.7.6.5). Catalysed by GTP pyrophosphokinase: relA (J5A60_07920); GTP diphosphokinase / guanosine-3',5'-bis(diphosphate) 3'-diphosphatase: spoT (J5A60_02340).
Guanosine 3'-diphosphate 5'-triphosphate <=> Guanosine 3',5'-bis(diphosphate). Guanosine 3'-diphosphate 5'-triphosphate + H2O <=> Guanosine 3',5'-bis(diphosphate) + Orthophosphate (R03409, EC 3.6.1.11, 3.6.1.40). Catalysed by exopolyphosphatase / guanosine-5'-triphosphate,3'-diphosphate pyrophosphatase: ppx (J5A60_07695).
Guanosine 3',5'-bis(diphosphate) <=> GDP. Guanosine 3',5'-bis(diphosphate) + H2O <=> GDP + Diphosphate (R00336, EC 3.1.7.2). Catalysed by GTP diphosphokinase / guanosine-3',5'-bis(diphosphate) 3'-diphosphatase: spoT.
GTP => 3',5'-Cyclic GMP. GTP <=> 3',5'-Cyclic GMP + Diphosphate (R00434, EC 4.6.1.1). Catalysed by adenylate cyclase, class 1: J5A60_07675.
GTP => dGTP. GTP + Formate <=> dGTP + CO2 + H2O (R11633, EC 1.1.98.6). Catalysed by ribonucleoside-triphosphate reductase (formate): nrdD.
IDP <=> ITP. ATP + IDP <=> ADP + ITP (R00722, EC 2.7.4.6). Catalysed by nucleoside-diphosphate kinase: ndk.
ITP => IMP. ITP + H2O <=> IMP + Diphosphate (R00720, EC 3.6.1.66). Catalysed by XTP/dITP diphosphohydrolase: rdgB; nucleoside triphosphate diphosphatase: mazG.
ADP-ribose => D-Ribose 5-phosphate. ADP-ribose + H2O <=> AMP + D-Ribose 5-phosphate (R01054, EC 3.6.1.13, 3.6.1.-). Catalysed by ADP-ribose diphosphatase: nudF (J5A60_02535); ADP compounds hydrolase: nudE (J5A60_00350).
XTP => Xanthosine 5'-phosphate. XTP + H2O <=> Xanthosine 5'-phosphate + Diphosphate (R02720, EC 3.6.1.66). Catalysed by XTP/dITP diphosphohydrolase: rdgB.
dIDP <=> dITP. ATP + dIDP <=> ADP + dITP (R03530, EC 2.7.4.6). Catalysed by nucleoside-diphosphate kinase: ndk.
dITP => 2'-Deoxyinosine 5'-phosphate. dITP + H2O <=> 2'-Deoxyinosine 5'-phosphate + Diphosphate (R03531, EC 3.6.1.66). Catalysed by XTP/dITP diphosphohydrolase: rdgB.
2',3'-Cyclic AMP => 3'-AMP. 2',3'-Cyclic AMP + H2O <=> 3'-AMP (R03537, EC 3.1.4.16). Catalysed by 2',3'-cyclic-nucleotide 2'-phosphodiesterase / 3'-nucleotidase: cpdB (J5A60_06015).
3'-AMP => Adenosine. 3'-AMP + H2O <=> Adenosine + Orthophosphate (R01562, EC 3.1.3.6). Catalysed by 2',3'-cyclic-nucleotide 2'-phosphodiesterase / 3'-nucleotidase: cpdB; 5'/3'-nucleotidase: surE.
2',3'-Cyclic GMP => Guanosine 3'-phosphate. 2',3'-Cyclic GMP + H2O <=> Guanosine 3'-phosphate (R05135, EC 3.1.4.16). Catalysed by 2',3'-cyclic-nucleotide 2'-phosphodiesterase / 3'-nucleotidase: cpdB.
Guanosine 3'-phosphate => Guanosine. Guanosine 3'-phosphate + H2O <=> Guanosine + Orthophosphate (R02148, EC 3.1.3.6). Catalysed by 2',3'-cyclic-nucleotide 2'-phosphodiesterase / 3'-nucleotidase: cpdB; 5'/3'-nucleotidase: surE.

This pathway is Purine metabolism - Aggregatibacter sp. oral taxon 513.
KEGG pathway agj00230
Class: Metabolism > Nucleotide metabolism

Modules complete in this genome
De novo purine biosynthesis, PRPP + glutamine => IMP (M00048)
Adenine ribonucleotide biosynthesis, IMP => ADP,ATP (M00049)
Guanine ribonucleotide biosynthesis, IMP => GDP,GTP (M00050)
Deoxyribonucleotide biosynthesis, ADP/GDP/CDP/UDP => dATP/dGTP/dCTP/dUTP (M00053)
PRPP biosynthesis, ribose-5P => PRPP (M00005)
